Organism: Escherichia coli 042
Category: Metabolite Pathway / Metabolic

## Reactions among these elements
1. 2-Aminoacrylic acid => 2-iminopropanoate
2. 2-iminopropanoate + Water + Hydrogen Ion => Ammonium + Pyruvic acid

## Proteins
Pyruvate dehydrogenase

## Genes in the diagram
tauA, tauC, tauB, cysD, cysN, cysC, glpE, pspE, sseA, MC68_22685, cysJ, cysI, malY, metC, cysM, cysK, tnaA, cysQ, cysH, tauD, ssuD, sbp, cysW, cysU, cysA, ssuA, ssuC, ssuB

## Compounds and other labels in the diagram
2-Aminoacrylic acid; 2-iminopropanoate; Acetic acid; Adenosine 3',5'-diphosphate; Adenosine diphosphate; Adenosine phosphosulfate; Adenosine triphosphate; Aminoacetaldehyde; Ammonium; Carbon dioxide; Cyanide;  ethanesulfonate; Flavin Mononucleotide; FMNH2; Hydrogen Ion; Hydrogen sulfide; L-Cysteine; NADP; NADPH; O-Acetylserine; oxidized thioredoxin ; Oxoglutaric acid; Oxygen; Phosphate; Phosphoadenosine phosphosulfate; Pyrophosphate; Pyruvic acid; reduced thioredoxin; Succinic acid; Sulfate; Sulfite; Taurine; Thiocyanate; Thiosulfate; Water; Betaine aldehyde

## Description
The sulfur metabolism pathway starts in three possible ways. The first is the uptake of sulfate through an active transport reaction via a sulfate transport system containing an ATP-binding protein which hydrolyses ATP. Sulfate is converted by the sulfate adenylyltransferase enzymatic complex to adenosine phosphosulfate through the addition of adenine from a molecule of ATP, along with one phosphate group. Adenosine phosphosulfate is further converted to phoaphoadenosine phosphosulfate through an ATP hydrolysis and dehydrogenation reaction by the adenylyl-sulfate kinase. Phoaphoadenosine phosphosulfate is finally dehydrogenated and converted to sulfite by phosphoadenosine phosphosulfate reductase. This reaction requires magnesium, and adenosine 3',5'-diphosphate is the bi-product. A thioredoxin is also oxidized. Sulfite can also be produced from the dehydrogenation of cyanide along with the conversion of thiosulfate to thiocyanate by the thiosulfate sulfurtransferase enzymatic complex. Sulfite next undergoes a series of reactions that lead to the production of pyruvic acid, which is a precursor for pathways such as gluconeogenesis. The first reaction in this series is the conversion of sulfite to hydrogen sulfide through hygrogenation and the deoxygenation of sulfite to form a water molecule. The reaction is catalyzed by the sulfite reductase [NADPH] flavoprotein alpha and beta components. Siroheme, 4Fe-4S, flavin mononucleotide, and FAD function as cofactors or prosthetic groups. Hydrogen sulfide next undergoes dehydrogenation in a reversible reaction to form L-Cysteine and acetic acid, via the cysteine synthase complex and the coenzyme pyridoxal 5'-phosphate. L-Cysteine is dehydrogenated and converted to 2-aminoacrylic acid (a bronsted acid) and hydrogen sulfide(which may be reused) by a larger enzymatic complex composed of cysteine synthase A/B, protein malY, cystathionine-β-lyase, and tryptophanase, along with the coenzyme pyridoxal 5'-phosphate. 2-aminoacrylic acid isomerizes to 2-iminopropanoate, which along with a water molecule and a hydrogen ion is lastly converted to pyruvic acid and ammonium in a spontaneous fashion. The second possible initial starting point for sulfur metabolism is the import of taurine(an alternate sulfur source) into the cytoplasm via the taurine ABC transporter complex. Taurine, oxoglutaric acid, and oxygen are converted to sulfite by the alpha-ketoglutarate-dependent taurine dioxygenase. Carbon dioxide, succinic acid, and aminoacetaldehyde are bi-products of this reaction. Sulfite next enters pyruvic acid synthesis as already described. The third variant of sulfur metabolism starts with the import of an alkyl sulfate, in this case 1-butanesulfonate, into the cytoplasm via an aliphatic sulfonate ABC transporter complex which hydrolyses ATP. 1-butanesulfonate is dehydrogenated and along with oxygen is converted to sulfite and betaine aldehyde by the FMNH2-dependent alkanesulfonate monooxygenase enzyme. Water and flavin mononucleotide(which is used in a subsequent reaction as a prosthetic group) are also produced. Sulfite is next converted to pyruvic acid by the process already described.

## References
PMID 2185135, PMID 1316900, PMID 9278503, PMID 16738553, PMID 1332767, PMID 8955387, PMID 3045764, PMID 1712397, PMID 9097039, PMID 14672665, PMID 7982894, PMID 9205837

Pathway: Sulfur Metabolism (Ethanesulfonate) (SMP0441520)